One subsystem of 2754045.3 (emmamglass/ProbioticsAndWomensHealth), a genome-scale metabolic model of Aeromicrobium phoceense: 6 reactions and 26 genes.
The model file names no subsystems; reactions are grouped by the subsystem or pathway that their identifiers have in BiGG, VMH, KEGG or MetaCyc, so a group may be only a fragment of its pathway.
Gene identifiers with a prefix, such as muz:H4N58_19105, appear to be sequence matches in KEGG and can belong to other species.

1. 3-Hydroxypropionyl-CoA hydro-lyase, EC 4.2.1.116, 4.2.1.17
   3-Hydroxypropanoyl-CoA <-> H2O + Acrylyl-CoA  (cytosol)
   Genes: muz:H4N58_19105 or aer:AERYTH_00375 or aeb:C6I20_16075 or aer:AERYTH_00690 or aeb:C6I20_03625 or aeb:C6I20_08675 or dex:HWD60_13890

2. Propanoyl-Coa:(Acceptor) 2,3-Oxidoreductase, EC 1.3.99.3
   Acrylyl-CoA + FADH2 -> FAD + Propionyl-CoA  (cytosol)
   Genes: rha:RHA1_ro10306 or aer:AERYTH_00355 or fre:Franean1_4497 or aol:S58_21410 or jme:EEW87_012115 or rpa:RPA1709 or psee:FRP1_20730 or aeb:C6I20_16725 or rca:Rcas_1889 or aer:AERYTH_09175 or rhq:IM25_17325 or aer:AERYTH_02045

3. Primary-Amine Oxidase, EC 1.4.3.21, 1.4.3.22, 1.4.3.6
   1,3-Propanediamine + H2O + O2 -> NH3 + H2O2 + 3-Aminopropanal  (cytosol)
   Genes: muz:H4N58_05375

4. 3-aminopropanal:NAD+ oxidoreductase, EC 1.2.1.-, 1.2.1.19, 1.2.1.3
   3-Aminopropanal + H2O + NAD <-> beta-Alanine + NADH + 2 H+  (cytosol)
   Genes: aeb:C6I20_02215 or aef:GEV26_05755 or nml:Namu_1348

5. Pantoate:Beta-Alanine Ligase (Amp-Forming), EC 6.3.2.1
   Pantoate + ATP + beta-Alanine -> PPi + AMP + 2 H+ + PAN  (cytosol)
   Genes: aef:GEV26_15995

6. L-Aspartate 1-Carboxy-Lyase (Beta-Alanine-Forming), EC 4.1.1.11, 4.1.1.15
   L-Aspartate + H+ -> beta-Alanine + CO2  (cytosol)
   Genes: aef:GEV26_15990 or noy:EXE57_10965

Genes: rha:RHA1_ro10306, aer:AERYTH_00355, fre:Franean1_4497, aol:S58_21410, jme:EEW87_012115, rpa:RPA1709, psee:FRP1_20730, aeb:C6I20_16725, rca:Rcas_1889, aer:AERYTH_09175, rhq:IM25_17325, aer:AERYTH_02045, muz:H4N58_19105, aer:AERYTH_00375, aeb:C6I20_16075, aer:AERYTH_00690, aeb:C6I20_03625, aeb:C6I20_08675, dex:HWD60_13890, aeb:C6I20_02215, aef:GEV26_05755, nml:Namu_1348, muz:H4N58_05375, aef:GEV26_15990, noy:EXE57_10965, aef:GEV26_15995

Subsystem: beta-Alanine metabolism